Organism: Winogradskyella flava. Proteins placed by automatic annotation (unreviewed entries).

Sub-pathway: L-serine from 3-phospho-D-glycerate
Step 2 of 3: phosphoserine transaminase (EC 2.6.1.52). Genes: serC (H7F21_08910, A0A842IQW4)
  O-phospho-L-serine + 2-oxoglutarate = 3-phosphooxypyruvate + L-glutamate [RHEA:14329]
  4-(phosphooxy)-L-threonine + 2-oxoglutarate = (R)-3-hydroxy-2-oxo-4-phosphooxybutanoate + L-glutamate [RHEA:16573]
Step 3 of 3: phosphoserine phosphatase (EC 3.1.3.3). Genes: serB (H7F21_08825, A0A842ITK2)
  O-phospho-L-serine + H2O = L-serine + phosphate [RHEA:21208]
  O-phospho-D-serine + H2O = D-serine + phosphate [RHEA:24873]

Pathway: L-serine biosynthesis (amino-acid biosynthesis) in Winogradskyella flava.
